glycolysis IV (plant cytosol)

Organism: Mimulus guttatus
Source: MguttatusCyc enzyme list, placed on PMN pathways by enzyme name (computationally predicted pathway/genome database)

Steps:
1. ATP + β-D-fructofuranose 6-phosphate => H+ + ADP + β-D-fructofuranose 1,6-bisphosphate (EC 2.7.1.11; 6PFRUCTPHOS-RXN)
   enzyme: 6-phosphofructokinase, encoded by Migut.C00751, Migut.K00561, Migut.K00774, Migut.A00175, Migut.E01545, Migut.M01468, Migut.H02313, Migut.H00007, Migut.F00525
2. β-D-fructofuranose 6-phosphate + diphosphate => H+ + phosphate + β-D-fructofuranose 1,6-bisphosphate (EC 2.7.1.90; 2.7.1.90-RXN)
   enzyme: diphosphate:fructose-6-phosphate 1-phosphotransferase, encoded by Migut.M01367, Migut.N02993, Migut.N01693, Migut.H01592, Migut.C00344
3. β-D-fructofuranose 1,6-bisphosphate <=> glycerone phosphate + D-glyceraldehyde 3-phosphate (EC 4.1.2.13; F16ALDOLASE-RXN)
   enzyme: fructose-bisphosphate aldolase, encoded by Migut.L01014, Migut.L01757, Migut.B00177, Migut.E00387, Migut.M01618, Migut.H02479
   follows step 1
4. glycerone phosphate <=> D-glyceraldehyde 3-phosphate (EC 5.3.1.1; TRIOSEPISOMERIZATION-RXN)
   enzyme: triose-phosphate isomerase, encoded by Migut.B00166, Migut.N00912, Migut.F00786
5. D-glyceraldehyde 3-phosphate + phosphate + NAD+ <=> H+ + 3-phospho-D-glyceroyl phosphate + NADH (EC 1.2.1.12; GAPOXNPHOSPHN-RXN)
   enzyme: glyceraldehyde-3-phosphate dehydrogenase, encoded by Migut.C00371, Migut.K01438, Migut.I00488, Migut.K00690, Migut.E00836, Migut.E00683, Migut.M01518, Migut.E00237, Migut.H00064, Migut.H01664, Migut.C00372
   follows step 3
6. 3-phospho-D-glyceroyl phosphate + ADP <=> 3-phospho-D-glycerate + ATP (EC 2.7.2.3; PHOSGLYPHOS-RXN)
   enzyme: phosphoglycerate kinase, encoded by Migut.J00502, Migut.H01669, Migut.H01668
7. D-glyceraldehyde 3-phosphate + NADP+ + H2O => 2 H+ + 3-phospho-D-glycerate + NADPH (EC 1.2.1.9; 1.2.1.9-RXN)
   enzyme: NADP-dependent glyceraldehyde-3-phosphate dehydrogenase, encoded by Migut.J01334
   follows step 4
8. 3-phospho-D-glycerate <=> 2-phospho-D-glycerate (EC 5.4.2.12; 3PGAREARR-RXN)
   enzyme: 2,3-bisphosphoglycerate-independent phosphoglycerate mutase, encoded by Migut.K00870, Migut.H01273
   follows step 6
9. 2-phospho-D-glycerate <=> phosphoenolpyruvate + H2O (EC 4.2.1.11; 2PGADEHYDRAT-RXN)
   enzyme: enolase, encoded by Migut.I00359, Migut.J00994, Migut.D02142
10. H+ + phosphoenolpyruvate + ADP => pyruvate + ATP (EC 2.7.1.40; PEPDEPHOS-RXN)
   enzyme: pyruvate kinase, encoded by Migut.L00228, Migut.L00614, Migut.L01742, Migut.B00475, Migut.E00918, Migut.E00917, Migut.J00493, Migut.N00533, Migut.N00225, Migut.G00393, Migut.G00405, Migut.F01062, Migut.F00920, Migut.F00232, Migut.F00257

Genes (58): Migut.C00751, Migut.K00561, Migut.K00774, Migut.A00175, Migut.E01545, Migut.M01468, Migut.H02313, Migut.H00007, Migut.F00525, Migut.M01367, Migut.N02993, Migut.N01693, Migut.H01592, Migut.C00344, Migut.L01014, Migut.L01757, Migut.B00177, Migut.E00387, Migut.M01618, Migut.H02479, Migut.B00166, Migut.N00912, Migut.F00786, Migut.C00371, Migut.K01438, Migut.I00488, Migut.K00690, Migut.E00836, Migut.E00683, Migut.M01518, Migut.E00237, Migut.H00064, Migut.H01664, Migut.C00372, Migut.J00502, Migut.H01669, Migut.H01668, Migut.J01334, Migut.K00870, Migut.H01273, Migut.I00359, Migut.J00994, Migut.D02142, Migut.L00228, Migut.L00614, Migut.L01742, Migut.B00475, Migut.E00918, Migut.E00917, Migut.J00493, Migut.N00533, Migut.N00225, Migut.G00393, Migut.G00405, Migut.F01062, Migut.F00920, Migut.F00232, Migut.F00257

Identifier: PWY-1042
Synonyms: glycolysis 4
Pathway class: Glycolysis
Part of: superpathway of cytosolic glycolysis (plants), pyruvate dehydrogenase and TCA cycle
Linked pathways: β-D-fructofuranose 6-phosphate -> sucrose degradation III (sucrose invertase)
Evidence in the reference record: computational

Summary (from the reference record of this pathway):
General Background Glycolysis, which was first studied as a pathway for the utilization of glucose, is one of the components of central metabolism, the other two being the pentose phosphate pathway and the TCA cycle II (plants and fungi). As such, its functioning is essential under all conditions of growth because it produces six (β-D-glucose 6-phosphate, β-D-fructofuranose 6-phosphate, glycerone phosphate, 3-phospho-D-glycerate, phosphoenolpyruvate, and pyruvate) of the 13 precursor metabolites that are the starting materials for the biosynthesis of building blocks for macromolecules and other needed small molecules. Glycolysis can be found, if at least in part, in all organisms. Glycolysis has evolved as a catabolic anaerobic pathway that fulfills two essential functions: i) it oxidizes hexoses to generate ATP, reductants and pyruvate, and ii) it is an amphibolic pathway (pathway that involves both catabolism and anabolism) because it can reversibly produce hexoses from various low-molecular weight molecules. Because various degradation pathways feed into glycolysis at many different points, glycolysis or portions of it run in the forward or reverse direction, depending on the carbon source being utilized, in order to satisfy the cell's need for precursor metabolites. This switching of direction is possible because all but two of the enzymatic reactions comprising glycolysis are reversible, and the conversions catalyzed by the two exceptions are rendered functionally reversible by other enzymes (fructose-1,6-bisphosphatase I and phosphoenolpyruvate synthetase) that catalyze different irreversible reactions flowing in the opposite direction. About This Pathway In plants, glycolysis is the predominant pathway fueling respiration (see TCA cycle I (prokaryotic)) because, unlike animal mitochondria, plant mitochondria rarely respire fatty acids. In plants, this pathway occurs in two different subcellular locations: the cytosol and plastids, which are the sites of sucrose degradation III (sucrose invertase) and starch degradation I, respectively. Whereas the plastidic glycolysis pathway (see glycolysis I (from glucose 6-phosphate)) is identical to the conventional microbial glycolysis, the cytosolic pathway (i.e. this pathway) is slightly modified. These pathways can interact with one another though the action of highly selective transporters present in the inner plastid envelope. In chloroplasts in the dark, as well as in plastids of non-photosynthetic tissues, the primary function of glycolysis I (from glucose 6-phosphate) is the degradation of starch to generate carbon skeletons, reductants and ATP for anabolic pathways such as that of fatty acid biosynthesis initiation I via pyruvate decarboxylation to acetyl CoA. In the cytosol, the same products are generated from the degradation of sucrose. In the cytosol, there are two alternative reactions to the plastidic pathway: EC 2.7.1.90 and EC 1.2.1.9. The former represents an alternative to EC 2.7.1.11; this reaction utilizes diphosphate rather than ATP to convert β-D-fructofuranose 6-phosphate to β-D-fructofuranose 1,6-bisphosphate. The plant cytosol lacks soluble inorganic alkaline pyrophosphatases (PPiases) and, consequently, contains higher concentrations of diphosphate (up to 0.3 mM ). It has been proposed that the utilization of pyrophosphate rather than that of ATP in glycolysis is favored under nutritional Pi deprivation or oxygen deficiency [PMID 15012287]. The latter reaction, EC 1.2.1.9, provides a bypass between D-glyceraldehyde 3-phosphate and 3-phospho-D-glycerate, which allows for their conversion without phosphorylation by a non-phosphorylating glyceraldehyde 3-P dehydrogenase [PMID 15012287, 16927206]. This reaction produces NADPH but not ATP.
